MapMan bin: Chromatin organisation > nucleosome remodeling > other chromatin remodeling activities > Rad5/16-like group > chromatin remodeling factor (Ris1)
Species: Marchantia polymorpha
Database: MapMan bin assignment (PLAZA 5.0)
Identifier: 12.4.8.3.3
Parent bin: Chromatin organisation > nucleosome remodeling > other chromatin remodeling activities > Rad5/16-like group

Genes assigned to this bin (1):
- Mapoly0081s0024
